A KEGG organism pathway
Organism: Caldicellulosiruptor owensensis (Prokaryotes > Bacteria > other Bacillota > Caldicellulosiruptor)
Projected from a reference pathway through KEGG orthologs, so not all of it need apply to this organism.

## Reaction sequence 1
(1) D-Fructose 6-phosphate <=> D-Mannose 6-phosphate. D-Mannose 6-phosphate <=> D-Fructose 6-phosphate (R00772, EC 5.3.1.8). Catalysed by glucose/mannose-6-phosphate isomerase: Calow_0495.
(2) D-Mannose 6-phosphate <=> D-Mannose 1-phosphate (R01818, EC 5.4.2.8). Catalysed by mannose-1-phosphate guanylyltransferase / phosphomannomutase: Calow_0169.
(3) D-Mannose 1-phosphate => GDP-mannose. GTP + D-Mannose 1-phosphate <=> Diphosphate + GDP-mannose (R00885, EC 2.7.7.13). Catalysed by mannose-1-phosphate guanylyltransferase: Calow_0251, Calow_1250; mannose-1-phosphate guanylyltransferase / phosphomannomutase: Calow_0169.

## Further reactions
D-Fructose => D-Fructose 6-phosphate. ATP + D-Fructose <=> ADP + D-Fructose 6-phosphate (R00760, EC 2.7.1.4). Catalysed by fructokinase: Calow_1811.
D-Fructose 6-phosphate => D-Fructose 1,6-bisphosphate. ATP + D-Fructose 6-phosphate <=> ADP + D-Fructose 1,6-bisphosphate (R00756, EC 2.7.1.11). Catalysed by 6-phosphofructokinase 1: Calow_1056; ATP-dependent phosphofructokinase / diphosphate-dependent phosphofructokinase: Calow_1568.
D-Fructose 6-phosphate <=> D-Fructose 1,6-bisphosphate. Diphosphate + D-Fructose 6-phosphate <=> Orthophosphate + D-Fructose 1,6-bisphosphate (R00764, EC 2.7.1.90). Catalysed by ATP-dependent phosphofructokinase / diphosphate-dependent phosphofructokinase: Calow_1568.
D-Fructose 1,6-bisphosphate <=> D-Glyceraldehyde 3-phosphate. D-Fructose 1,6-bisphosphate <=> Glycerone phosphate + D-Glyceraldehyde 3-phosphate (R01068, EC 4.1.2.13). Catalysed by fructose-bisphosphate aldolase, class II: Calow_0497, Calow_2124.
D-Glyceraldehyde 3-phosphate <=> Glycerone phosphate (R01015, EC 5.3.1.1). Catalysed by triosephosphate isomerase (TIM): Calow_1184.
D-Fructose 1-phosphate <=> Glycerone phosphate + D-Glyceraldehyde (R02568, EC 4.1.2.13). Catalysed by fructose-bisphosphate aldolase, class II: Calow_0497, Calow_2124.
D-Fructose 1-phosphate => D-Fructose 1,6-bisphosphate. ATP + D-Fructose 1-phosphate <=> ADP + D-Fructose 1,6-bisphosphate (R13203, EC 2.7.1.56). Catalysed by 1-phosphofructokinase: Calow_0083.
D-Fructose => D-Fructose 1-phosphate. Protein N(pi)-phospho-L-histidine + D-Fructose <=> Protein histidine + D-Fructose 1-phosphate (R03232, EC 2.7.1.202). Catalysed by fructose PTS system EIIBC or EIIC component: Calow_0085.
L-Rhamnose <=> L-Rhamnulose (R02437, EC 5.3.1.14). Catalysed by L-rhamnose isomerase: Calow_0567.
L-Rhamnulose => L-Rhamnulose 1-phosphate. ATP + L-Rhamnulose <=> ADP + L-Rhamnulose 1-phosphate (R03014, EC 2.7.1.5). Catalysed by rhamnulokinase: Calow_0688.
D-Sorbitol <=> D-Fructose. D-Sorbitol + NAD+ <=> D-Fructose + NADH + H+ (R00875, EC 1.1.1.14). Catalysed by L-iditol 2-dehydrogenase: Calow_1757, Calow_1892.
alpha-D-Glucose <=> D-Fructose (R00878, EC 5.3.1.5). Catalysed by xylose isomerase: Calow_0468.
Sorbitol 6-phosphate <=> Sorbose 1-phosphate. Sorbitol 6-phosphate + NADP+ <=> Sorbose 1-phosphate + NADPH + H+ (R03234, EC 1.1.1.-). Catalysed by L-sorbose 1-phosphate reductase: Calow_0560.
Sorbitol 6-phosphate <=> D-Fructose 6-phosphate. Sorbitol 6-phosphate + NAD+ <=> D-Fructose 6-phosphate + NADH + H+ (R07133, EC 1.1.1.140). Catalysed by sorbitol-6-phosphate 2-dehydrogenase: Calow_0559.
L-Fuculose 1-phosphate => (S)-Lactaldehyde + Glycerone phosphate. L-Fuculose 1-phosphate <=> Glycerone phosphate + (S)-Lactaldehyde (R02262, EC 4.1.2.17). Catalysed by L-fuculose-phosphate aldolase: Calow_0556, Calow_2156.
D-Allose 6-phosphate <=> D-Allulose 6-phosphate (R09030, EC 5.3.1.6). Catalysed by ribose 5-phosphate isomerase B: Calow_0508.

This pathway is Fructose and mannose metabolism - Caldicellulosiruptor owensensis.
KEGG pathway cow00051
Class: Metabolism > Carbohydrate metabolism

## Modules complete in this genome
GDP-Man biosynthesis, Fru-6P => GDP-Man (M01000)
